One subsystem of EMBL GEMs Shimazuella kribbensis DSM 45090, a genome-scale metabolic model of Shimazuella kribbensis DSM 45090: 3 reactions and 3 genes.
The model file names no subsystems; reactions are grouped by the subsystem or pathway that their identifiers have in BiGG, VMH, KEGG or MetaCyc, so a group may be only a fragment of its pathway.

1. L-alanine dehydrogenase, EC 1.4.1.1
   L-Alanine + H2O + NAD+ -> H+ + NADH + Ammonium + Pyruvate  (cytosol)
   Genes: WP_028775693.1

2. Pyridoxal-5-phosphate synthase
   Glyceraldehyde 3-phosphate + L-Glutamine + Alpha-D-Ribose 5-phosphate -> L-Glutamate + H+ + 3 H2O + Phosphate + Pyridoxal 5'-phosphate  (cytosol)

3. Ornithine transacetylase, EC 2.3.1.35
   N2-Acetyl-L-ornithine + L-Glutamate <-> N-Acetyl-L-glutamate + Ornithine  (cytosol)
   Genes: WP_028778381.1 or WP_083964289.1

Genes: WP_028775693.1, WP_028778381.1, WP_083964289.1

Subsystem: Amino Acid Metabolism